# Butanoate metabolism - Paraburkholderia kururiensis
KEGG pathway phun00650
Organism: Paraburkholderia kururiensis (Prokaryotes > Bacteria > Betaproteobacteria > Paraburkholderia)
Projected from a reference pathway through KEGG orthologs, so not all of it need apply to this organism.
Only part of this genome's gene assignments is listed here.
Class: Metabolism > Carbohydrate metabolism

## Reactions
Acetyl-CoA <=> Acetoacetyl-CoA. 2 Acetyl-CoA <=> CoA + Acetoacetyl-CoA (R00238, EC 2.3.1.9). Catalysed by acetyl-CoA C-acetyltransferase: U0042_20455.
(S)-3-Hydroxy-3-methylglutaryl-CoA => Acetoacetate + Acetyl-CoA. (S)-3-Hydroxy-3-methylglutaryl-CoA <=> Acetyl-CoA + Acetoacetate (R01360, EC 4.1.3.4). Catalysed by hydroxymethylglutaryl-CoA lyase: U0042_20400, U0042_29280.
Acetoacetate <=> Acetoacetyl-CoA. Succinyl-CoA + Acetoacetate <=> Succinate + Acetoacetyl-CoA (R00410, EC 2.8.3.5). Catalysed by 3-oxoacid CoA-transferase subunit A: U0042_25005.
Succinate <=> Fumarate. Quinone + Succinate <=> Hydroquinone + Fumarate (R02164, EC 1.3.5.1). Catalysed by succinate dehydrogenase flavoprotein subunit: sdhA (U0042_04445); succinate dehydrogenase iron-sulfur subunit: U0042_13080; succinate dehydrogenase cytochrome b subunit: sdhC (U0042_04435); succinate dehydrogenase membrane anchor subunit: sdhD (U0042_04440).
(R)-Malate <=> Pyruvate. (R)-Malate + NAD+ <=> Pyruvate + CO2 + NADH + H+ (R00215, EC 1.1.1.83). Catalysed by tartrate dehydrogenase/decarboxylase / D-malate dehydrogenase: U0042_21540.
Pyruvate => (S)-2-Acetolactate. (S)-2-Acetolactate + CO2 <=> 2 Pyruvate (R00226, EC 2.2.1.6). Catalysed by acetolactate synthase I/III small subunit: ilvN (U0042_24225).
(R)-Acetoin <=> (R,R)-Butane-2,3-diol. (R,R)-Butane-2,3-diol + NAD+ <=> (R)-Acetoin + NADH + H+ (R02946, EC 1.1.1.4). Catalysed by (R,R)-butanediol dehydrogenase / meso-butanediol dehydrogenase / diacetyl reductase: U0042_05285.
Diacetyl => (R)-Acetoin. (R)-Acetoin + NAD+ <=> Diacetyl + NADH + H+ (R02855, EC 1.1.1.303). Catalysed by (R,R)-butanediol dehydrogenase / meso-butanediol dehydrogenase / diacetyl reductase: U0042_05285.
Butanal => Butanoyl-CoA. Butanal + CoA + NAD+ <=> Butanoyl-CoA + NADH + H+ (R01172, EC 1.2.1.10, 1.2.1.87). Catalysed by acetaldehyde dehydrogenase: U0042_13230; acetaldehyde/propanal dehydrogenase: U0042_26775.
Crotonoyl-CoA => Butanoyl-CoA. Butanoyl-CoA + NAD+ <=> Crotonoyl-CoA + NADH + H+ (R01171, EC 1.3.1.44). Catalysed by enoyl-[acyl-carrier protein] reductase / trans-2-enoyl-CoA reductase (NAD+): fabV (U0042_28945).
(S)-3-Hydroxybutanoyl-CoA <=> Acetoacetyl-CoA. (S)-3-Hydroxybutanoyl-CoA + NAD+ <=> Acetoacetyl-CoA + NADH + H+ (R01975, EC 1.1.1.35). Catalysed by 3-hydroxyacyl-CoA dehydrogenase: U0042_10825.
Poly-beta-hydroxybutyrate <=> (R)-3-((R)-3-Hydroxybutanoyloxy)butanoate. Poly-beta-hydroxybutyrate + H2O <=> Poly[(R)-3-hydroxybutanoate]x + (R)-3-((R)-3-Hydroxybutanoyloxy)butanoate (R05118, EC 3.1.1.75). Catalysed by poly(3-hydroxybutyrate) depolymerase: phaZ (U0042_23895).
Maleic acid <=> Fumarate (R01087, EC 5.2.1.1). Catalysed by maleate isomerase: U0042_09650.
meso-2,3-Butanediol <=> (S)-Acetoin. meso-2,3-Butanediol + NAD+ <=> (S)-Acetoin + NADH + H+ (R10504, EC 1.1.1.-). Catalysed by (R,R)-butanediol dehydrogenase / meso-butanediol dehydrogenase / diacetyl reductase: U0042_05285.
